Ligand: amh
Organism: Danio rerio

Receptors in cell-cell communication lists:
- AMHR2_ACVR1: listed by CellChatDB; AMH signalling; secreted signaling; KEGG: mmu04060
- AMHR2_BMPR1A: listed by CellChatDB; AMH signalling; secreted signaling; KEGG: mmu04060
- bmpr2a: listed by ConnectomeDB2025; inferred from the human pair; PMID 34155118
- egfra: listed by ConnectomeDB2025; inferred from the human pair; PMID 8596488